One subsystem of Mouse-GEM, a genome-scale metabolic model of Mus musculus, version 2.1.0: 16 reactions and 10 genes.

1. xylitol:NADP+ oxidoreductase, EC 1.1.1.21
   D-xylose + H+ + NADPH ⇌ NADP+ + xylitol  (cytosol)
   Genes: Akr1b1

2. xylitol:NAD oxidoreductase, EC 1.1.1.15
   NAD+ + xylitol → H+ + L-xylulose + NADH  (cytosol)
   Evidence: PMID 13373783

3. Xylitol:NADP+ 4-oxidoreductase (L-xylulose-forming), EC 1.1.1.10
   H+ + L-xylulose + NADPH → NADP+ + xylitol  (cytosol)
   Genes: Dcxr
   Evidence: PMID 28341, 4397414, 6821187

4. xylitol:NAD+ 2-oxidoreductase (D-xylulose-forming), EC 1.1.1.9
   NAD+ + xylitol → D-xylulose + H+ + NADH  (cytosol)
   Genes: Sord

5. ATP:D-xylulose 5-phosphotransferase, EC 2.7.1.17
   ADP + D-xylulose-5-phosphate + H+ ⇌ ATP + D-xylulose  (cytosol)
   Genes: Xylb

6. L-arabinitol:NAD+ 4-oxidoreductase (L-xylulose-forming)
   H+ + L-xylulose + NADH ⇌ L-arabitol + NAD+  (cytosol)

7. 3-Dehydro-L-gulonate carboxy-lyase
   3-dehydro-L-gulonate + H+ ⇌ CO2 + L-xylulose  (cytosol)

8. D-xylose:NADP+ 1-oxidoreductase, EC 1.1.1.179
   D-xylose + NADP+ → D-xylonolactone + H+ + NADPH  (cytosol)
   Genes: Dhdh

9. L-Arabitol:NADP+ 1-oxidoreductase, EC 1.1.1.21, 1.1.1.2
   H+ + L-arabinose + NADPH → L-arabitol + NADP+  (cytosol)
   Genes: Akr7a5 or Akr1b1 or Akr1a1

10. L-gulonate:NADP+ 6-oxidoreductase, EC 1.1.1.19, 1.1.1.2
   glucuronate + H+ + NADPH ⇌ L-gulonate + NADP+  (endoplasmic reticulum)
   Genes: Akr1a1

11. L-Gulonate:NAD+ 3-oxidoreductase, EC 1.1.1.45
   3-dehydro-L-gulonate + H+ + NADH ⇌ L-gulonate + NAD+  (cytosol)
   Genes: Cryl1

12. L-gulonate:NADP+ 6-oxidoreductase, EC 1.1.1.2
   glucuronate + H+ + NADPH ⇌ L-gulonate + NADP+  (cytosol)
   Genes: Akr1a1
   Evidence: PMID 1748675

13. ATP:D-ribulose 5-phosphotransferase, EC 2.7.1.15
   ATP + D-ribulose → ADP + H+ + ribulose-5-phosphate  (cytosol)
   Genes: Rbks

14. ALG5 dolichyl-phosphate beta-glucosyltransferase (UDP-glucuronate), EC 2.4.1.117
   H2O + UDP-glucuronate → D-glucuronate 1-phosphate + 2 H+ + UMP  (cytosol)
   Genes: Alg5

15. D-glucuronate 1-phosphate hydrolysis
   D-glucuronate 1-phosphate + H2O → glucuronate + Pi  (cytosol)

16. UDP-glucuronate glucuronohydrolase, EC 4.1.1.35
   H2O + UDP-glucuronate → glucuronate + H+ + UDP  (cytosol)

Subsystem: Pentose and glucuronate interconversions